# beta-Lactam resistance - Bifidobacterium catenulatum subsp. kashiwanohense JCM 15439 = DSM 21854
KEGG pathway bks01501
Organism: Bifidobacterium catenulatum subsp. kashiwanohense JCM 15439 = DSM 21854 (Prokaryotes > Bacteria > Actinomycetota > Bifidobacterium)
Projected from a reference pathway through KEGG orthologs, so not all of it need apply to this organism.
Class: Human Diseases > Drug resistance: antimicrobial

Interactions and regulation (reference wiring, genes placed by orthology)
  Key: -> activation, -| inhibition, => induced expression, =| repressed expression, --- binding, -+- dissociation, ..> indirect effect, -/- lost interaction, ... state change.
  beta-Lactam antibiotics -| BBKW_1414 [ftsI]
  beta-Lactam antibiotics -> BBKW_1481 [oppA] group (BBKW_1481 [oppA], BBKW_1363 [oppA], BBKW_0657 [oppA], BBKW_1362 [oppB], BBKW_1361 [oppC], BBKW_1360 [oppF]) (indirect effect)
  BBKW_1481 [oppA] group -> BBKW_0735 [nagZ] (indirect effect)

Genes
  BBKW_0735: putative B-hexosaminidase [K01207; EC 3.2.1.52]
  BBKW_1481: ABC transporter substrate binding component [K15580]
  BBKW_1363: dipeptide ABC transporter substrate binding component [K15580]
  BBKW_0657: putative ABC transporter substrate binding component [K15580]
  BBKW_1362: dipeptide ABC transporter permease component [K15581]
  BBKW_1361: dipeptide ABC transporter permease component [K15582]
  BBKW_1360: dipeptide ABC transporter ATP-binding component [K10823, K15583]
  BBKW_1414: peptidoglycan synthase [K03587; EC 3.4.16.4]
